Organism: Mus musculus (translated from human by orthology)
Evidence: text mining, prediction, high-throughput screens or automatic expansion of pathway diagrams; not curated as such by hand

Text-mined or predicted regulation:
- Transcription factors without a cited paper, each regulates transcription of [this gene product]: Ctcf, E2f4, Ets1, Fos, Tfap2c [PAZAR, DoRothEA confidence D]; Max [ENCODE-proximal]

Target: Gpr180
Identifier: Q8BPS4
Protein name: Integral membrane protein GPR180